Organism: Lactobacillus kalixensis DSM 16043. Proteins placed by automatic annotation (unreviewed entries).

Sub-pathway: glycine from L-serine
Step 1 of 1: glycine hydroxymethyltransferase (EC 2.1.2.1). Genes: glyA (FC46_GL000867, A0A0R1U7R5)
  (6R)-5,10-methylene-5,6,7,8-tetrahydrofolate + glycine + H2O = (6S)-5,6,7,8-tetrahydrofolate + L-serine [RHEA:15481]

Pathway: glycine biosynthesis (amino-acid biosynthesis) in Lactobacillus kalixensis DSM 16043.
